Organism: Anaerovirgula multivorans. Proteins placed by automatic annotation (unreviewed entries).

Member: thymidylate synthase (FAD) (EC 2.1.1.148). Genes: thyX (SAMN05446037_100927, A0A239E1V2)
  dUMP + (6R)-5,10-methylene-5,6,7,8-tetrahydrofolate + NADPH + H(+) = dTMP + (6S)-5,6,7,8-tetrahydrofolate + NADP(+) [RHEA:29043]

Pathway: dTTP biosynthesis (pyrimidine metabolism) in Anaerovirgula multivorans.
